Organism: Utricularia gibba
Source: MapMan bin assignment (PLAZA 5.0)

Genes assigned to this bin (1):
- unitig_744.g24568

MapMan bin: Vesicle trafficking > exocytic trafficking > Exocyst complex > component SEC5
Identifier: 22.5.1.3
Parent bin: Vesicle trafficking > exocytic trafficking > Exocyst complex
